A KEGG organism pathway
Organism: Pseudomonas asiatica (Prokaryotes > Bacteria > other Gammaproteobacteria > Pseudomonas)
The steps and any description are KEGG's general ones. This genome's genes are matched to them by orthology.
Only part of this genome's gene assignments is listed here.

## Genes
* LG197_26275: peptidylprolyl isomerase A [K03767; EC 5.2.1.8]

This pathway is Viral life cycle - HIV-1 - Pseudomonas asiatica.
KEGG pathway pasi03250
Class: Genetic Information Processing > Information processing in viruses
